Protein biosynthesis > ribosome biogenesis > large ribosomal subunit (LSU) > LSU processome > pre-60S ribosomal subunit nuclear assembly > assembly factor (RPF1)
Populus trichocarpa, MapMan bin assignment (PLAZA 5.0)

Identifier: 17.1.2.2.1.4
Parent bin: Protein biosynthesis > ribosome biogenesis > large ribosomal subunit (LSU) > LSU processome > pre-60S ribosomal subunit nuclear assembly

Genes assigned to this bin (2):
- LOC7455374 (uncharacterized LOC7455374)
- LOC7487755 (uncharacterized LOC7487755)
